# Aminoacyl-tRNA biosynthesis - Pseudolabrys taiwanensis
KEGG pathway ptaw00970
Organism: Pseudolabrys taiwanensis (Prokaryotes > Bacteria > Alphaproteobacteria > Pseudolabrys)
Genes are placed on KEGG's reference pathway by orthology. The organism may not use every step.
Class: Genetic Information Processing > Translation

Reactions
- L-Tyrosine => L-Tyrosyl-tRNA(Tyr). ATP + L-Tyrosine + tRNA(Tyr) <=> AMP + Diphosphate + L-Tyrosyl-tRNA(Tyr) (R02918, EC 6.1.1.1). Catalysed by tyrosyl-tRNA synthetase: DW352_07650.
- L-Alanine => L-Alanyl-tRNA. ATP + L-Alanine + tRNA(Ala) <=> AMP + Diphosphate + L-Alanyl-tRNA (R03038, EC 6.1.1.7). Catalysed by alanyl-tRNA synthetase: DW352_01260.
- L-Arginine => L-Arginyl-tRNA(Arg). ATP + L-Arginine + tRNA(Arg) <=> AMP + Diphosphate + L-Arginyl-tRNA(Arg) (R03646, EC 6.1.1.19). Catalysed by arginyl-tRNA synthetase: DW352_06110.
- L-Asparaginyl-tRNA(Asn) => L-Aspartyl-tRNA(Asn). L-Asparaginyl-tRNA(Asn) + L-Glutamate + Orthophosphate + ADP <=> L-Aspartyl-tRNA(Asn) + L-Glutamine + ATP + H2O (R04212, EC 6.3.5.6). Catalysed by aspartyl-tRNA(Asn)/glutamyl-tRNA(Gln) amidotransferase subunit A: DW352_04140, DW352_09710, DW352_15370, DW352_21360, DW352_26410; aspartyl-tRNA(Asn)/glutamyl-tRNA(Gln) amidotransferase subunit B: DW352_04155; aspartyl-tRNA(Asn)/glutamyl-tRNA(Gln) amidotransferase subunit C: DW352_04130.
- L-Cysteine => L-Cysteinyl-tRNA(Cys). ATP + L-Cysteine + tRNA(Cys) <=> AMP + Diphosphate + L-Cysteinyl-tRNA(Cys) (R03650, EC 6.1.1.16). Catalysed by cysteinyl-tRNA synthetase: DW352_01635.
- L-Glutamine => Glutaminyl-tRNA. ATP + L-Glutamine + tRNA(Gln) <=> AMP + Diphosphate + Glutaminyl-tRNA (R03652, EC 6.1.1.18). Catalysed by glutaminyl-tRNA synthetase: DW352_04560.
- Glutaminyl-tRNA => L-Glutamyl-tRNA(Gln). Glutaminyl-tRNA + L-Glutamate + Orthophosphate + ADP <=> L-Glutamyl-tRNA(Gln) + L-Glutamine + ATP + H2O (R03905, EC 6.3.5.7). Catalysed by aspartyl-tRNA(Asn)/glutamyl-tRNA(Gln) amidotransferase subunit A: DW352_04140, DW352_09710, DW352_15370, DW352_21360, DW352_26410; aspartyl-tRNA(Asn)/glutamyl-tRNA(Gln) amidotransferase subunit B: DW352_04155; aspartyl-tRNA(Asn)/glutamyl-tRNA(Gln) amidotransferase subunit C: DW352_04130.
- Glycine => Glycyl-tRNA(Gly). ATP + Glycine + tRNA(Gly) <=> AMP + Diphosphate + Glycyl-tRNA(Gly) (R03654, EC 6.1.1.14). Catalysed by glycyl-tRNA synthetase alpha chain: DW352_24475; glycyl-tRNA synthetase beta chain: DW352_24495.
- L-Histidine => L-Histidyl-tRNA(His). ATP + L-Histidine + tRNA(His) <=> AMP + Diphosphate + L-Histidyl-tRNA(His) (R03655, EC 6.1.1.21). Catalysed by histidyl-tRNA synthetase: DW352_24900.
- L-Isoleucine => L-Isoleucyl-tRNA(Ile). ATP + L-Isoleucine + tRNA(Ile) <=> AMP + Diphosphate + L-Isoleucyl-tRNA(Ile) (R03656, EC 6.1.1.5). Catalysed by isoleucyl-tRNA synthetase: DW352_24935.
- L-Leucine => L-Leucyl-tRNA. ATP + L-Leucine + tRNA(Leu) <=> AMP + Diphosphate + L-Leucyl-tRNA (R03657, EC 6.1.1.4). Catalysed by leucyl-tRNA synthetase: DW352_17350, DW352_19085.
- L-Lysine => L-Lysyl-tRNA. ATP + L-Lysine + tRNA(Lys) <=> AMP + Diphosphate + L-Lysyl-tRNA (R03658, EC 6.1.1.6). Catalysed by lysyl-tRNA synthetase, class I: DW352_14875.
- L-Methionine => L-Methionyl-tRNA. ATP + L-Methionine + tRNA(Met) <=> AMP + Diphosphate + L-Methionyl-tRNA (R03659, EC 6.1.1.10). Catalysed by methionyl-tRNA synthetase: DW352_05030.
- L-Methionyl-tRNA + 10-Formyltetrahydrofolate <=> Tetrahydrofolate + N-Formylmethionyl-tRNA (R03940, EC 2.1.2.9). Catalysed by methionyl-tRNA formyltransferase: DW352_21195, DW352_22580.
- L-Phenylalanine => L-Phenylalanyl-tRNA(Phe). ATP + L-Phenylalanine + tRNA(Phe) <=> AMP + Diphosphate + L-Phenylalanyl-tRNA(Phe) (R03660, EC 6.1.1.20). Catalysed by phenylalanyl-tRNA synthetase alpha chain: DW352_17915; phenylalanyl-tRNA synthetase beta chain: DW352_17905.
- L-Proline => L-Prolyl-tRNA(Pro). ATP + L-Proline + tRNA(Pro) <=> AMP + Diphosphate + L-Prolyl-tRNA(Pro) (R03661, EC 6.1.1.15). Catalysed by prolyl-tRNA synthetase: DW352_06195.
- L-Serine => L-Seryl-tRNA(Ser). ATP + L-Serine + tRNA(Ser) <=> AMP + Diphosphate + L-Seryl-tRNA(Ser) (R03662, EC 6.1.1.11). Catalysed by seryl-tRNA synthetase: DW352_06065.
- L-Threonine => L-Threonyl-tRNA(Thr). ATP + L-Threonine + tRNA(Thr) <=> AMP + Diphosphate + L-Threonyl-tRNA(Thr) (R03663, EC 6.1.1.3). Catalysed by threonyl-tRNA synthetase: DW352_02475.
- L-Tryptophan => L-Tryptophanyl-tRNA(Trp). ATP + L-Tryptophan + tRNA(Trp) <=> AMP + Diphosphate + L-Tryptophanyl-tRNA(Trp) (R03664, EC 6.1.1.2). Catalysed by tryptophanyl-tRNA synthetase: trpS (DW352_16175), trpS (DW352_17530).
- L-Valine => L-Valyl-tRNA(Val). ATP + L-Valine + tRNA(Val) <=> AMP + Diphosphate + L-Valyl-tRNA(Val) (R03665, EC 6.1.1.9). Catalysed by valyl-tRNA synthetase: DW352_04425.
- L-Aspartate => L-Aspartyl-tRNA(Asp). tRNA(Asp) + L-Aspartate + ATP <=> L-Aspartyl-tRNA(Asp) + Diphosphate + AMP (R05577, EC 6.1.1.12). Catalysed by aspartyl-tRNA synthetase: DW352_08115.
- L-Glutamate => L-Glutamyl-tRNA(Glu). tRNA(Glu) + L-Glutamate + ATP <=> L-Glutamyl-tRNA(Glu) + Diphosphate + AMP (R05578, EC 6.1.1.17). Catalysed by glutamyl-tRNA synthetase: DW352_04555.
- L-Serine => L-Seryl-tRNA(Sec). ATP + L-Serine + tRNA(Sec) <=> AMP + Diphosphate + L-Seryl-tRNA(Sec) (R08218, EC 6.1.1.11). Catalysed by seryl-tRNA synthetase: DW352_06065.
- L-Seryl-tRNA(Sec) => L-Selenocysteinyl-tRNA(Sec). L-Seryl-tRNA(Sec) + Selenophosphoric acid <=> L-Selenocysteinyl-tRNA(Sec) + Orthophosphate (R08219, EC 2.9.1.1). Catalysed by L-seryl-tRNA(Ser) seleniumtransferase: DW352_11510.

Other genes on the map
- DW352_18570: tRNA-Ala [K14218]
- DW352_19525: tRNA-Ala [K14218]
- DW352_22515: tRNA-Ala [K14218]
- DW352_04220: tRNA-Arg [K14219]
- DW352_16535: tRNA-Arg [K14219]
- DW352_16545: tRNA-Arg [K14219]
- DW352_17315: tRNA-Arg [K14219]
- DW352_21325: tRNA-Arg [K14219]
- DW352_21935: tRNA-Arg [K14219]
- DW352_04395: tRNA-Asn [K14220]
- DW352_06365: tRNA-Asp [K14221]
- DW352_04400: tRNA-Cys [K14222]
- DW352_13550: tRNA-Ala [K14222]
- DW352_02215: tRNA-Gln [K14223]
- DW352_10835: tRNA-Gln [K14223]
- DW352_07085: tRNA-Glu [K14224]
- DW352_12425: tRNA-Glu [K14224]
- DW352_02675: tRNA-Gly [K14225]
- DW352_19275: tRNA-Gly [K14225]
- DW352_22235: tRNA-Gly [K14225]
- DW352_13635: tRNA-His [K14226]
- DW352_22510: tRNA-Ile [K14227]
- DW352_03415: tRNA-Leu [K14228]
- DW352_06455: tRNA-Leu [K14228]
- DW352_15385: tRNA-Leu [K14228]
- DW352_17975: tRNA-Leu [K14228]
- DW352_05610: tRNA-Lys [K14229]
- DW352_25805: tRNA-Lys [K14229]
- DW352_11730: tRNA-Met [K14230]
- DW352_13370: tRNA-Met [K14230]
- DW352_22545: tRNA-Met [K14230]
- DW352_14290: tRNA-Phe [K14231]
- DW352_06660: tRNA-Pro [K14232]
- DW352_07060: tRNA-Pro [K14232]
- DW352_24635: tRNA-Pro [K14232]
- DW352_04190: tRNA-Ser [K14233]
- DW352_05110: tRNA-Ser [K14233]
- DW352_20300: tRNA-Ser [K14233]
- DW352_21565: tRNA-Ser [K14233]
- DW352_02630: tRNA-Thr [K14234]
- DW352_14345: tRNA-Thr [K14234]
- DW352_19405: tRNA-Thr [K14234]
- DW352_02865: tRNA-Trp [K14235]
- DW352_02670: tRNA-Tyr [K14236]
- DW352_06430: tRNA-Val [K14237]
- DW352_12050: tRNA-Val [K14237]
- DW352_22995: tRNA-Val [K14237]
